Path2Models BMID000000142200: Folate biosynthesis
Organism: Amphimedon queenslandica
16 reactions and 10 genes.
The model assigns no subsystems; reactions are grouped by the KEGG pathway of their KEGG reaction, so a group may be only a fragment of its pathway. Arrows are two-way because the pipeline did not curate directions.

- H(+) + 6-pyruvoyl-5,6,7,8-tetrahydropterin + NADPH ⇌ 6-lactoyl-5,6,7,8-tetrahydropterin + NADP(+) in the intracellular. 6-Lactoyl-5,6,7,8-tetrahydropterin:NADP+ 2'-oxidoreductase (EC 1.1.1.153, 1.1.1.220), encoded by LOC100633666 or LOC100635251.
- 5,6,7,8-tetrahydrobiopterin + NADP(+) ⇌ H(+) + 6-lactoyl-5,6,7,8-tetrahydropterin + NADPH in the intracellular. Tetrahydrobiopterin:NADP+ oxidoreductase (EC 1.1.1.153, 1.1.1.325), encoded by LOC100633666 or LOC100635251.
- 5,6,7,8-tetrahydrobiopterin + NADP(+) ⇌ H(+) + D-erythro-7,8-dihydrobiopterin + NADPH in the intracellular. 5,6,7,8-tetrahydrobiopterin:NADP+ oxidoreductase (EC 1.14.16.1, 1.5.1.3, 1.5.1.34), encoded by LOC100635681.
- 5,6,7,8-tetrahydrobiopterin + NAD(+) ⇌ H(+) + NADH(2-) + D-erythro-7,8-dihydrobiopterin in the intracellular. 5,6,7,8-tetrahydrobiopterin:NAD+ oxidoreductase (EC 1.5.1.34), encoded by LOC100635681.
- H(+) + H2O + GTP ⇌ Formamidopyrimidine nucleoside triphosphate in the intracellular. GTP 8,9-hydrolase (EC 3.5.4.16), encoded by LOC100631524.
- H2O + Formamidopyrimidine nucleoside triphosphate ⇌ 2 H(+) + formate + triaminopyrimidine triphosphate in the intracellular. formamidopyrimidine nucleoside triphosphate amidohydrolase (EC 3.5.4.16), encoded by LOC100631524.
- H(+) + triaminopyrimidine triphosphate ⇌ 2,5-Diamino-6-(5'-triphosphoryl-3',4'-trihydroxy-2'-oxopentyl)- amino-4-oxopyrimidine in the intracellular. 2,5-Diaminopyrimidine nucleoside triphosphate mutase (EC 3.5.4.16), encoded by LOC100631524.
- H(+) + H2O + 7,8-dihydroneopterin 3'-triphosphate(4-) ⇌ 2,5-Diamino-6-(5'-triphosphoryl-3',4'-trihydroxy-2'-oxopentyl)- amino-4-oxopyrimidine in the intracellular. 2-Amino-4-hydroxy-6-(erythro-1,2,3-trihydroxypropyl) dihydropteridine triphosphate hydrolase (EC 3.5.4.16), encoded by LOC100631524.
- H(+) + dihydrofolate(2-) + ADP + phosphate ⇌ ATP + L-glutamate + 7,8-dihydropteroate in the intracellular. 7,8-dihydropteroate:L-glutamate ligase (ADP-forming) (EC 6.3.2.12, 6.3.2.17), encoded by LOC100637932.
- Tetrahydrofolyl-[Glu](n) + ATP + L-glutamate ⇌ Tetrahydrofolyl-[Glu](n) + ADP + phosphate in the intracellular. Tetrahydrofolyl-[Glu](n):L-glutamate gamma-ligase (ADP-forming) (EC 6.3.2.17), encoded by LOC100637932.
- (6S)-5,6,7,8-tetrahydrofolate + L-glutamate ⇌ Tetrahydrofolyl-[Glu](n) + H2O in the intracellular. tetrahydropteroyl-poly-gamma-glutamate gamma-glutamylhydrolase (EC 3.4.19.9), encoded by LOC100636296 or LOC100636727.
- ATP + (6S)-5,6,7,8-tetrahydrofolate + L-glutamate ⇌ a tetrahydrofolate-glutamate + ADP + phosphate in the intracellular. Tetrahydrofolate:L-glutamate gamma-ligase (ADP-forming) (EC 6.3.2.17), encoded by LOC100637932.
- H2O + GTP ⇌ diphosphate(3-) + cyclic pyranopterin monophosphate hydrate in the intracellular. GTP 8,9-lyase (cyclic pyranopterin monophosphate-forming) (EC 4.1.99.18), encoded by LOC100639021.
- cyclic pyranopterin monophosphate hydrate + 2 a sulfur acceptor ⇌ Molybdopterin in the intracellular. R09395, encoded by LOC100641425.
- H(+) + triphosphate(4-) + 6-pyruvoyl-5,6,7,8-tetrahydropterin ⇌ H(+) + 7,8-dihydroneopterin 3'-triphosphate(4-) in the intracellular. 2-amino-4-hydroxy-6-(erythro-1,2,3-trihydroxypropyl) dihydropteridine triphosphate lyase (EC 4.2.3.12), encoded by LOC100633397.
- H(+) + H2O + 7,8-dihydroneopterin 3'-triphosphate(4-) ⇌ 2 H(+) + 6-carboxy-5,6,7,8-tetrahydropterin + triphosphate(4-) + acetaldehyde in the intracellular. 7,8-dihydroneopterin 3'-triphosphate acetaldehyde-lyase (6-carboxy-5,6,7,8-tetrahydropterin and triphosphate-forming) (EC 4.1.2.50), encoded by LOC100633397.